Riboflavin biosynthesis in Alteromonas marina

Class: Cofactor biosynthesis. Proteins placed by automatic annotation (unreviewed entries).

Sub-pathway: 2-hydroxy-3-oxobutyl phosphate from D-ribulose 5-phosphate
Step 1 of 1: 3,4-dihydroxy-2-butanone-4-phosphate synthase (EC 4.1.99.12). Genes: ribB (RJ41_03655, A0A0B3YEW5)
  D-ribulose 5-phosphate = (2S)-2-hydroxy-3-oxobutyl phosphate + formate + H(+) [RHEA:18457]

Sub-pathway: 5-amino-6-(D-ribitylamino)uracil from GTP
Step 1 of 4: GTP cyclohydrolase II (EC 3.5.4.25). Genes: ribA (RJ41_11960, A0A0B3Y553)
  GTP + 4 H2O = 2,5-diamino-6-hydroxy-4-(5-phosphoribosylamino)-pyrimidine + formate + 2 phosphate + 3 H(+) [RHEA:23704]
Step 2 of 4: diaminohydroxyphosphoribosylaminopyrimidine deaminase (EC 3.5.4.26); 5-amino-6-(5-phosphoribosylamino)uracil reductase (EC 1.1.1.193). Genes: ribD (RJ41_03645, A0A0B3YNY1)
  2,5-diamino-6-hydroxy-4-(5-phosphoribosylamino)-pyrimidine + H2O + H(+) = 5-amino-6-(5-phospho-D-ribosylamino)uracil + NH4(+) [RHEA:21868]
  5-amino-6-(5-phospho-D-ribitylamino)uracil + NADP(+) = 5-amino-6-(5-phospho-D-ribosylamino)uracil + NADPH + H(+) [RHEA:17845]

Sub-pathway: riboflavin from 2-hydroxy-3-oxobutyl phosphate and 5-amino-6-(D-ribitylamino)uracil
Step 1 of 2: 6,7-dimethyl-8-ribityllumazine synthase (EC 2.5.1.78). Genes: ribH (RJ41_03660, A0A0B3ZD53)
  (2S)-2-hydroxy-3-oxobutyl phosphate + 5-amino-6-(D-ribitylamino)uracil = 6,7-dimethyl-8-(1-D-ribityl)lumazine + phosphate + 2 H2O + H(+) [RHEA:26152]
